DUMP biosynthesis in Candidatus Liberibacter solanacearum

Class: Pyrimidine metabolism. Proteins placed by automatic annotation (unreviewed entries).

Sub-pathway: dUMP from dCTP (dUTP route)
Step 2 of 2: dUTP diphosphatase (EC 3.6.1.23). Genes: dut (DJ66_0443, A0A094Z2G0)
  dUTP + H2O = dUMP + diphosphate + H(+) [RHEA:10248]
